Transport, Outer Membrane in Microtetraspora glauca NRRL B 3735
Subsystem of EMBL GEMs Microtetraspora glauca NRRL B 3735, a genome-scale metabolic model of Microtetraspora glauca NRRL B 3735. It holds 12 reactions and 2 genes.
The model file names no subsystems; reactions are grouped by the subsystem or pathway that their identifiers have in BiGG, VMH, KEGG or MetaCyc, so a group may be only a fragment of its pathway.

reaction | equation | compartment | EC | gene rule | PMID
2DHGLCNtex: Ketogluconate transport via diffusion  extracellular to periplasm | 2-Dehydro-D-gluconate [extracellular space] <=> 2-Dehydro-D-gluconate [periplasm] | several | - | - | -
4HBALDtex: 4-hydroxybenzaldehyde transport via diffusion (extracellular to periplasm) | 4-Hydroxybenzaldehyde [extracellular space] <=> 4-Hydroxybenzaldehyde [periplasm] | several | - | WP_030498164.1 | -
ASO4tex: Arsenate transporter (extracellular to periplasm) | Arsenate [extracellular space] <=> Arsenate [periplasm] | several | - | WP_030498164.1 | -
BZALtex: Benzaldehyde transport via diffusion (Extra-organism to periplasm) | Benzaldehyde [periplasm] <=> Benzaldehyde [extracellular space] | several | - | WP_030498164.1 | -
BZtex: Benzoate transport via diffusion (extracellular to periplasm) | Benzoate [extracellular space] <=> Benzoate [periplasm] | several | - | WP_030498164.1 | -
DCYTtex: Deoxycytidine transport via diffusion (extracellular to periplasm) | Deoxycytidine [extracellular space] <=> Deoxycytidine [periplasm] | several | - | - | -
GUAtex: Guanine transport via diffusion (extracellular to periplasm) | Guanine [extracellular space] <=> Guanine [periplasm] | several | - | WP_030498164.1 | -
HDCEAtexi: Hexadecenoate transport via facilitated irreversible diffusion (extracellular to periplasm) | Hexadecenoate (n-C16:1) [extracellular space] => Hexadecenoate (n-C16:1) [periplasm] | several | - | - | -
HPAtex: 4-hydroxyphenylacetate transport via diffusion (extracellular to periplasm) | 4-Hydroxyphenylacetate [extracellular space] <=> 4-Hydroxyphenylacetate [periplasm] | several | - | WP_030498757.1 | -
INStex: Inosine transport via diffusion (extracellular to periplasm) | Inosine [extracellular space] <=> Inosine [periplasm] | several | - | - | -
OXFOtex: Oxalate:Formate antiporter (extracellular to periplasm) | Oxalate [extracellular space] <=> Oxalate [periplasm] | several | - | WP_030498164.1 | -
PHEMEtiex: Protoheme transport irreversible out via diffusion (periplasm to extracellular) | Protoheme [periplasm] => Protoheme [extracellular space] | several | - | - | -